Thiamine diphosphate biosynthesis in Caproiciproducens galactitolivorans

Class: Cofactor biosynthesis. Proteins placed by automatic annotation (unreviewed entries).

Sub-pathway: 4-methyl-5-(2-phosphoethyl)-thiazole from 5-(2-hydroxyethyl)-4-methylthiazole
Step 1 of 1: hydroxyethylthiazole kinase (EC 2.7.1.50). Genes: thiM (CAGA_22740, A0A4Z0XYI8)
  5-(2-hydroxyethyl)-4-methylthiazole + ATP = 4-methyl-5-(2-phosphooxyethyl)-thiazole + ADP + H(+) [RHEA:24212]

Sub-pathway: thiamine phosphate from 4-amino-2-methyl-5-diphosphomethylpyrimidine and 4-methyl-5-(2-phosphoethyl)-thiazole
Step 1 of 1: thiamine phosphate synthase (EC 2.5.1.3). Genes: thiE (CAGA_22730, A0A4Z0YCJ7)
  2-(2-carboxy-4-methylthiazol-5-yl)ethyl phosphate + 4-amino-2-methyl-5-(diphosphooxymethyl)pyrimidine + 2 H(+) = thiamine phosphate + CO2 + diphosphate [RHEA:47848]
  4-methyl-5-(2-phosphooxyethyl)-thiazole + 4-amino-2-methyl-5-(diphosphooxymethyl)pyrimidine + H(+) = thiamine phosphate + diphosphate [RHEA:22328]
  2-[(2R,5Z)-2-carboxy-4-methylthiazol-5(2H)-ylidene]ethyl phosphate + 4-amino-2-methyl-5-(diphosphooxymethyl)pyrimidine + 2 H(+) = thiamine phosphate + CO2 + diphosphate [RHEA:47844]

Not placed at a step:
Member: tRNA uracil 4-sulfurtransferase (EC 2.8.1.4). Genes: thiI (CAGA_15400, A0A4Z0XY30)
  [ThiI sulfur-carrier protein]-S-sulfanyl-L-cysteine + a uridine in tRNA + 2 reduced [2Fe-2S]-[ferredoxin] + ATP + H(+) = [ThiI sulfur-carrier protein]-L-cysteine + a 4-thiouridine in tRNA + 2 oxidized [2Fe-2S]-[ferredoxin] + AMP + diphosphate [RHEA:24176]
  [ThiS sulfur-carrier protein]-C-terminal Gly-Gly-AMP + S-sulfanyl-L-cysteinyl-[cysteine desulfurase] + AH2 = [ThiS sulfur-carrier protein]-C-terminal-Gly-aminoethanethioate + L-cysteinyl-[cysteine desulfurase] + A + AMP + 2 H(+) [RHEA:43340]
Member: phosphomethylpyrimidine synthase (EC 4.1.99.17). Genes: thiC (CAGA_22750, A0A4Z0Y6P1)
  5-amino-1-(5-phospho-beta-D-ribosyl)imidazole + S-adenosyl-L-methionine = 4-amino-2-methyl-5-(phosphooxymethyl)pyrimidine + CO + 5'-deoxyadenosine + formate + L-methionine + 3 H(+) [RHEA:24840]
